Thiamine diphosphate biosynthesis in Kluyvera genomosp. 2

Class: Cofactor biosynthesis. Proteins placed by automatic annotation (unreviewed entries).

Sub-pathway: 4-methyl-5-(2-phosphoethyl)-thiazole from 5-(2-hydroxyethyl)-4-methylthiazole
Step 1 of 1: hydroxyethylthiazole kinase (EC 2.7.1.50). Genes: thiM (C8256_19020, A0A2T2XY15)
  5-(2-hydroxyethyl)-4-methylthiazole + ATP = 4-methyl-5-(2-phosphooxyethyl)-thiazole + ADP + H(+) [RHEA:24212]

Sub-pathway: thiamine phosphate from 4-amino-2-methyl-5-diphosphomethylpyrimidine and 4-methyl-5-(2-phosphoethyl)-thiazole
Step 1 of 1: thiamine phosphate synthase (EC 2.5.1.3). Genes: thiE (C8256_23170, A0A2T2XW17)
  4-methyl-5-(2-phosphooxyethyl)-thiazole + 4-amino-2-methyl-5-(diphosphooxymethyl)pyrimidine + H(+) = thiamine phosphate + diphosphate [RHEA:22328]
  2-(2-carboxy-4-methylthiazol-5-yl)ethyl phosphate + 4-amino-2-methyl-5-(diphosphooxymethyl)pyrimidine + 2 H(+) = thiamine phosphate + CO2 + diphosphate [RHEA:47848]
  2-[(2R,5Z)-2-carboxy-4-methylthiazol-5(2H)-ylidene]ethyl phosphate + 4-amino-2-methyl-5-(diphosphooxymethyl)pyrimidine + 2 H(+) = thiamine phosphate + CO2 + diphosphate [RHEA:47844]

Sub-pathway: thiamine phosphate from thiamine
Step 1 of 1: thiamine kinase (EC 2.7.1.89). Genes: thiK (C8256_11035, A0A2T2Y245)
  thiamine + ATP = thiamine phosphate + ADP + H(+) [RHEA:12012]

Sub-pathway: thiamine diphosphate from thiamine phosphate
Step 1 of 1: thiamine-phosphate kinase (EC 2.7.4.16). Genes: thiL (C8256_14905, A0A2T2Y0C7)
  thiamine phosphate + ATP = thiamine diphosphate + ADP [RHEA:15913]

Not placed at a step:
Member: tRNA uracil 4-sulfurtransferase (EC 2.8.1.4). Genes: thiI (C8256_14875, A0A2T2Y0A8)
  [ThiI sulfur-carrier protein]-S-sulfanyl-L-cysteine + a uridine in tRNA + 2 reduced [2Fe-2S]-[ferredoxin] + ATP + H(+) = [ThiI sulfur-carrier protein]-L-cysteine + a 4-thiouridine in tRNA + 2 oxidized [2Fe-2S]-[ferredoxin] + AMP + diphosphate [RHEA:24176]
  [ThiS sulfur-carrier protein]-C-terminal Gly-Gly-AMP + S-sulfanyl-L-cysteinyl-[cysteine desulfurase] + AH2 = [ThiS sulfur-carrier protein]-C-terminal-Gly-aminoethanethioate + L-cysteinyl-[cysteine desulfurase] + A + AMP + 2 H(+) [RHEA:43340]
Member: phosphomethylpyrimidine synthase (EC 4.1.99.17). Genes: thiC (C8256_23165, A0A2T2XVV4)
  5-amino-1-(5-phospho-beta-D-ribosyl)imidazole + S-adenosyl-L-methionine = 4-amino-2-methyl-5-(phosphooxymethyl)pyrimidine + CO + 5'-deoxyadenosine + formate + L-methionine + 3 H(+) [RHEA:24840]
Member: thiazole synthase (EC 2.8.1.10). Genes: thiG (C8256_23185, A0A2T2XVW0)
  [ThiS sulfur-carrier protein]-C-terminal-Gly-aminoethanethioate + 2-iminoacetate + 1-deoxy-D-xylulose 5-phosphate = [ThiS sulfur-carrier protein]-C-terminal Gly-Gly + 2-[(2R,5Z)-2-carboxy-4-methylthiazol-5(2H)-ylidene]ethyl phosphate + 2 H2O + H(+) [RHEA:26297]
Other members. Genes: thiD (C8256_19025, A0A2T2XY33)
